Upstream protein: Lgals1
Organism: Mus musculus (translated from human by orthology)
Modification: phosphorylation
Evidence: text mining, prediction, high-throughput screens or automatic expansion of pathway diagrams; not curated as such by hand; the effect may be indirect
Protein name: Galectin-1

Proteins and sites reported downstream:
1. Bcl2: Ser70 [Sparser; PMID 21364631]
2. Stat3: Tyr704 [REACH, Sparser; PMID 28415760]; Tyr705 [REACH, Sparser; PMID 28415760]